Clusters of the STRING functional association network
Organism: Pseudoalteromonas rubra
Each line gives the genes, then the name.

rrmJ, ALU41556.1, yebU, ALU42913.1, ALU43515.1, ALU43722.1, ALU45551.1 -> RNA helicase, DEAD-box type, Q motif, and FtsJ-like methyltransferase
ALU44821.1, ALU44822.1, ALU44823.1, ALU44824.1, ALU44826.1, ALU44827.1 -> CheW-like domain, and Regulation of response to external stimulus
ALU44760.1, ALU44761.1, ALU44762.1, fliS, ALU44765.1 -> Mixed, incl. Bacterial flagellum biogenesis, and Lipopolysaccharide core region metabolic process
ALU41639.1, ALU41665.1, ALU41666.1, ALU41667.1, ALU41668.1, AT705_01260, ALU41670.1, ALU41671.1, ALU41672.1, ALU41871.1, ALU42012.1, ALU42517.1, ALU42555.1, ALU42614.1, ALU45009.1, ALU42802.1, ALU42927.1, ALU43490.1, ALU43538.1, ALU43725.1, ALU43750.1, ALU43768.1, ALU43845.1, ALU43882.1, ALU43883.1, ALU43884.1, ALU43885.1, ALU43886.1, ALU43887.1, ALU43888.1, ALU45106.1, ALU44158.1, ALU44211.1, ALU44300.1, ALU44403.1, ALU44494.1, ALU45140.1, ALU44573.1, ALU44672.1, ALU44676.1, ALU44720.1, ALU44744.1, ALU45172.1, ALU45646.1, ALU45756.1, ALU45980.1 -> Bacterial chemotaxis
ALU41639.1, ALU41665.1, ALU41666.1, ALU41667.1, ALU41668.1, AT705_01260, ALU41672.1, ALU41871.1, ALU42012.1, ALU42517.1, ALU42555.1, ALU42614.1, ALU42802.1, ALU42927.1, ALU43490.1, ALU43538.1, ALU43725.1, ALU43750.1, ALU43768.1, ALU43882.1, ALU43883.1, ALU43884.1, ALU43885.1, ALU43886.1, ALU43887.1, ALU43888.1, ALU45106.1, ALU44158.1, ALU44211.1, ALU44300.1, ALU44403.1, ALU44494.1, ALU45140.1, ALU44573.1, ALU44672.1, ALU44676.1, ALU44744.1, ALU45172.1, ALU45646.1, ALU45756.1 -> Bacterial chemotaxis
ALU41639.1, ALU41665.1, ALU41666.1, ALU41667.1, ALU41668.1, AT705_01260, ALU41672.1, ALU41871.1, ALU42012.1, ALU42517.1, ALU42802.1, ALU42927.1, ALU43490.1, ALU43725.1, ALU43750.1, ALU43768.1, ALU43882.1, ALU43883.1, ALU43884.1, ALU43885.1, ALU43886.1, ALU43887.1, ALU43888.1, ALU44158.1, ALU44211.1, ALU44300.1, ALU44403.1, ALU44494.1, ALU45140.1, ALU44573.1, ALU44672.1, ALU44676.1, ALU45172.1, ALU45756.1 -> Bacterial chemotaxis
ALU41665.1, ALU41666.1, ALU41667.1, ALU41668.1, AT705_01260, ALU41672.1, ALU41871.1, ALU42012.1, ALU42802.1, ALU42927.1, ALU43490.1, ALU43725.1, ALU43750.1, ALU43882.1, ALU43883.1, ALU43884.1, ALU43885.1, ALU43886.1, ALU43887.1, ALU43888.1, ALU44158.1, ALU44211.1, ALU44300.1, ALU44403.1, ALU44494.1, ALU45140.1, ALU44573.1, ALU44676.1, ALU45172.1 -> Bacterial chemotaxis
ALU41665.1, ALU41666.1, ALU41667.1, ALU41668.1, AT705_01260, ALU41672.1, ALU42927.1, ALU43490.1, ALU43750.1, ALU43882.1, ALU43883.1, ALU43884.1, ALU43885.1, ALU43886.1, ALU43887.1, ALU43888.1, ALU44158.1, ALU44211.1, ALU44300.1, ALU44403.1, ALU44494.1, ALU45140.1, ALU44573.1, ALU45172.1 -> Bacterial chemotaxis
ALU41665.1, ALU41666.1, ALU41667.1, ALU41668.1, AT705_01260, ALU41672.1, ALU42927.1, ALU43750.1, ALU43882.1, ALU43883.1, ALU43884.1, ALU43885.1, ALU43886.1, ALU43887.1, ALU43888.1, ALU44403.1, ALU44494.1, ALU45140.1, ALU45172.1 -> Mixed, incl. CheW-like domain, and MCP methyltransferase, CheR-type
ALU41665.1, ALU41666.1, ALU41667.1, ALU41668.1, AT705_01260, ALU41672.1, ALU43750.1, ALU44403.1, ALU44494.1, ALU45140.1, ALU45172.1 -> CheW-like domain, and MCP methyltransferase, CheR-type
ALU41665.1, ALU41666.1, ALU41667.1, ALU41668.1, AT705_01260, ALU41672.1 -> Mixed, incl. Chemotaxis protein CheW, and Chemotaxis protein methyltransferase CheR
ALU43883.1, ALU43884.1, ALU43885.1, ALU43886.1, ALU43887.1, ALU43888.1 -> Mixed, incl. Protein-glutamine glutaminase activity, and Chemotaxis protein methyltransferase CheR
ALU43898.1, ALU43899.1, ompR, ALU43901.1, ALU45095.1 -> Mixed, incl. YqgF/RNase H-like domain, and Transcription elongation factor GreA/GreB
ALU45175.1, ALU46057.1, ALU45176.1, ALU46058.1, ALU45177.1 -> Mixed, incl. Glycosylation, and Glycosyl transferase family 2
ALU41995.1, ALU43281.1, ALU45391.1, ALU45625.1, ALU45626.1, ALU45627.1 -> Mixed, incl. Radical SAM, alpha/beta horseshoe, and HD-GYP domain
ALU46050.1, ALU46051.1, ALU46052.1, ALU46053.1, ALU46054.1 -> Mixed, incl. Metallo-peptidase family M12B Reprolysin-like, and Transcriptional regulatory protein WalR-like
rpsA, ALU42295.1, rph, ALU43297.1, ALU43749.1, rnd -> Exoribonuclease activity, and Helicase-associated domain
ALU41604.1, ALU41605.1, ALU41606.1, ALU41607.1, ALU41608.1 -> YCII-related, and Cationic antimicrobial peptide (CAMP) resistance
ALU41509.1, ALU41510.1, ALU41511.1, ALU41512.1, ALU44947.1, ALU43927.1, ALU43928.1, ALU43930.1, ALU44721.1, ALU44722.1, ALU44723.1, ALU44724.1, ALU44725.1, ALU45988.1, ALU45989.1, ALU45990.1, ALU45991.1, ALU45992.1 -> Mixed, incl. Protein of unknown function DUF3019, and MltA-interacting MipA
ALU41509.1, ALU41510.1, ALU41511.1, ALU41512.1, ALU44947.1, ALU44721.1, ALU44722.1, ALU44723.1, ALU44724.1, ALU44725.1 -> Mixed, incl. PPIC-type PPIASE domain, and Phospholipase C/P1 nuclease domain superfamily
ALU41509.1, ALU41510.1, ALU41511.1, ALU41512.1, ALU44947.1 -> Mixed, incl. Sodium:neurotransmitter symporter, and Beta-lactamase-related
ALU44721.1, ALU44722.1, ALU44723.1, ALU44724.1, ALU44725.1 -> Mixed, incl. PPIC-type PPIASE domain, and Phospholipase C/P1 nuclease domain superfamily
ALU45988.1, ALU45989.1, ALU45990.1, ALU45991.1, ALU45992.1 -> Mixed, incl. Protein of unknown function DUF3019, and MltA-interacting MipA
ALU44239.1, ALU44240.1, ALU44241.1, ALU44242.1, ALU44244.1, ALU44245.1 -> Mixed, incl. Pyrroloquinoline quinone biosynthetic process, and Transcriptional regulatory protein WalR-like
ALU44010.1, ALU44011.1, ALU44012.1, ALU45107.1, ALU44014.1, ALU44015.1 -> Mixed, incl. Methylamine utilization protein MauL, and Gas transport
ALU43844.1, fur-2, ALU43847.1, ALU43848.1, ALU43849.1 -> Mixed, incl. Ferric-uptake regulator, and Aminoacyl-tRNA editing domain
ALU43175.1, ALU45047.1, ALU43177.1, ALU43178.1, ALU43179.1, ALU43180.1 -> Mixed, incl. YfiR/HmsC-like, and Ribosomal protein L11 methyltransferase (PrmA)
ALU44174.1, ALU44175.1, ALU44176.1, ALU44177.1, ALU44178.1, ALU44180.1, ALU44181.1, ALU44182.1, ALU45116.1, ALU44183.1, ALU44184.1 -> Mostly uncharacterized, incl. Oligopeptidase A, N-terminal domain, and Protein of unknown function (DUF2971)
ALU44174.1, ALU44175.1, ALU44176.1, ALU44177.1, ALU44178.1 -> Mixed, incl. Protein of unknown function (DUF2971), and Pfam phage integrase family
ALU43285.1, ALU43286.1, ALU43287.1, ALU43288.1, ALU43289.1, ALU43290.1, ALU45058.1, ALU43293.1, ALU43294.1, ALU44454.1, ALU44455.1, ALU44456.1, ALU44457.1, ALU45137.1, pspF, pspA, ALU44460.1, pspC, ALU44462.1, ALU44463.1 -> Mixed, incl. Cellular response to virus, and Cationic antimicrobial peptide (CAMP) resistance
ALU44454.1, ALU44455.1, ALU44456.1, ALU44457.1, ALU45137.1, pspF, pspA, ALU44460.1, pspC, ALU44462.1, ALU44463.1 -> Cationic antimicrobial peptide (CAMP) resistance, and Cellular response to virus
pspF, pspA, ALU44460.1, pspC, ALU44462.1, ALU44463.1 -> Mixed, incl. Cellular response to virus, and PspC domain
ALU44454.1, ALU44455.1, ALU44456.1, ALU44457.1, ALU45137.1 -> MetI-like superfamily, and Amide transport
ALU43285.1, ALU43286.1, ALU43287.1, ALU43288.1, ALU43289.1, ALU43290.1 -> Mixed, incl. PspC domain, and PspA/IM30
ALU42598.1, ALU43721.1, glnG, ALU43744.1, ALU45088.1, ALU43963.1, ALU44293.1, ALU44294.1, ALU44295.1, ALU44297.1, ALU44298.1, ALU44717.1, glnD, ALU45248.1, ALU45249.1, ALU45250.1, ALU45251.1, ALU45252.1, ALU45253.1, ALU45741.1 -> Mixed, incl. EF hand, and Regulation of nitrogen utilization
ALU42598.1, glnG, ALU43744.1, ALU45088.1, ALU44297.1, ALU44298.1, glnD -> Mixed, incl. Regulation of nitrogen utilization, and Nitrogen fixation
ALU41739.1, ALU41829.1, ALU44962.1, pheS, pheT, ihfA, ALU41999.1, asnS, ihfB, thrS, glnS, metG, ileS, leuS, ALU45014.1, ALU42996.1, tyrS, ALU43186.1, ALU44139.1, AT705_15250 -> Aminoacyl-tRNA biosynthesis, and Histone-like DNA-binding protein, conserved site
ALU43963.1, ALU44717.1, ALU45248.1, ALU45249.1, ALU45250.1 -> Sigma-54 interaction domain, ATP-binding site 2, and DNA-binding transcription activator activity
ALU41739.1, ALU41999.1, asnS, thrS, glnS, metG, ileS, leuS, ALU45014.1, ALU42996.1, tyrS, ALU43186.1, ALU44139.1, AT705_15250 -> Aminoacyl-tRNA biosynthesis
ALU44948.1, ALU41570.1, ALU41802.1, ALU41823.1, ALU41840.1, ALU41957.1, ALU42306.1, ALU42438.1, ALU42761.1, ALU42798.1, rdgC, ALU42813.1, ALU45072.1, ALU43474.1, ALU43542.1, ALU43543.1, ALU43544.1, ALU43545.1, ALU43546.1, ALU43547.1, ALU43548.1, ALU43589.1, ALU43730.1, ALU43742.1, ALU45094.1, ALU43937.1, ALU43939.1, ALU43940.1, ALU44068.1, ALU45111.1, ALU44098.1, ALU44204.1, ALU44338.1, ALU44596.1, ALU44673.1, ALU46064.1, ALU45284.1, ALU45285.1, ALU45347.1, ALU45403.1, ALU45452.1, ALU45486.1, ALU45519.1, ALU45543.1, ALU45544.1, ALU45545.1, ALU45631.1, ALU45632.1, ALU45633.1, ALU45688.1, ALU45796.1, ALU45927.1, ALU46017.1, ALU46110.1 -> Mixed, incl. Bacterial extracellular solute-binding proteins, family 3, and Bacterial periplasmic substrate-binding proteins
